KBase model GCF_001305615.1: Glycerolipid metabolism
Organism: Actibacterium sp. EMB200-NS6
3 reactions and 12 genes.
The model file names no subsystems; reactions are grouped by the subsystem or pathway that their identifiers have in BiGG, VMH, KEGG or MetaCyc, so a group may be only a fragment of its pathway.

1. ATP:glycerol 3-phosphotransferase (rxn00615_c0), EC 2.7.1.30
   ATP + Glycerol <=> ADP + H+ + Glycerol-3-phosphate  (cytosol)
   Genes: TQ29_RS09855

2. Glycerol:NAD+ oxidoreductase (rxn00763_c0), EC 1.1.1.-, 1.1.1.1, 1.1.1.21
   NAD + Glycerol <=> NADH + H+ + D-Glyceraldehyde  (cytosol)
   Genes: TQ29_RS00595 and TQ29_RS18885 and TQ29_RS17645

3. D-Glyceraldehyde:NAD+ oxidoreductase (rxn01286_c0), EC 1.2.1.3
   H2O + NAD + D-Glyceraldehyde => NADH + 2 H+ + Glycerate  (cytosol)
   Genes: TQ29_RS20005 and TQ29_RS05635 and TQ29_RS14535 and TQ29_RS11675 and TQ29_RS05670 and TQ29_RS16825 and TQ29_RS16440 and TQ29_RS11930